L-asparagine degradation I

Organism: Lactuca sativa
Source: LettuceCyc enzyme list, placed on PMN pathways by enzyme name (computationally predicted pathway/genome database)

Reaction steps:
1. L-asparagine + H2O => L-aspartate + ammonium (EC 3.5.1.38, 3.5.1.1; ASPARAGHYD-RXN; location: periplasm (sensu Gram-negative Bacteria), cytosol)
   enzyme: L-asparaginase, encoded by LSAT_1_V5_GN_2_127761
   enzyme: asparaginase, encoded by LSAT_1_V5_GN_4_128420, LSAT_1_V5_GN_4_36480, LSAT_1_V5_GN_5_23420, LSAT_1_V5_GN_5_81800, LSAT_1_V5_GN_1_22601, LSAT_1_V5_GN_3_117240

Genes (7): LSAT_1_V5_GN_2_127761, LSAT_1_V5_GN_4_128420, LSAT_1_V5_GN_4_36480, LSAT_1_V5_GN_5_23420, LSAT_1_V5_GN_5_81800, LSAT_1_V5_GN_1_22601, LSAT_1_V5_GN_3_117240

Identifier: ASPARAGINE-DEG1-PWY
Pathway class: L-asparagine Degradation
Evidence in the reference record: experimental

Summary (from the reference record of this pathway):
Asparagine is the first amino acid discovered in plants. It is the major nitrogen transport and storage compound. In plants, asparagine is further metabolized in two routes, via asparaginase (see asparagine degradation I) or asparagine aminotransferase (see asparagine degradation II). Studies in pea suggested that the predominant route differs in different tissues. The asparaginase pathway predominates in seeds, whereas the aminotransferase pathway predominates in leaves. In the asparaginase pathway, as depicted here, asparagine is deaminated to release aspartate and ammonia. The liberated ammonia is reassimilated and utilized in synthesis of all nitrogen-containing-compounds of the cell and in particular the amino acids. In plants, there is no evidence that the other product aspartate is further metabolized to phosphoenolpyruvate as depicted in the MetaCyc human pathway (asparagine degradation I).
